Membrane bioenergetics in Nocardia carnea NBRC 14403
Subsystem of EMBL GEMs Nocardia carnea NBRC 14403, a genome-scale metabolic model of Nocardia carnea NBRC 14403. It holds 3 reactions and 2 genes.
The model file names no subsystems; reactions are grouped by the subsystem or pathway that their identifiers have in BiGG, VMH, KEGG or MetaCyc, so a group may be only a fragment of its pathway.

reaction | equation | compartment | EC | gene rule | PMID
FMN reductase  NADPH dependent | FMN + H+ + NADPH -> NADP+ + Flavin mononucleotide reduced | cytosol | - | - | -
Menaquinol oxidase  71 protons | 2 H+ [cytosol] + 0.5 O2 [cytosol] + Menaquinol 7 [cytosol] -> H2O [cytosol] + 2 H+ [extracellular space] + Menaquinone 7 [cytosol] | several | - | - | -
NADH dehydrogenase  Menaquinone 7  no proton | H+ + NADH + Menaquinone 7 -> NAD+ + Menaquinol 7 | cytosol | - | WP_033243034.1 or WP_081595748.1 | -